Organism: Planotetraspora mira. Proteins placed by automatic annotation (unreviewed entries).

Member: glucose-1-phosphate adenylyltransferase (EC 2.7.7.27). Genes: glgC (Pmi06nite_56910, A0A8J3TXF2)
  alpha-D-glucose 1-phosphate + ATP + H(+) = ADP-alpha-D-glucose + diphosphate [RHEA:12120]
Member: maltokinase (EC 2.7.1.175). Genes: Pmi06nite_51950 (A0A8J3TSL4)
  D-maltose + ATP = alpha-maltose 1-phosphate + ADP + H(+) [RHEA:31915]
Other members. Genes: glgB (Pmi06nite_51960, A0A8J3TWL7)

Pathway: glycogen biosynthesis (glycan biosynthesis) in Planotetraspora mira.
